CTP biosynthesis via de novo pathway in Acanthisitta chloris

Class: Pyrimidine metabolism. Proteins placed by automatic annotation (unreviewed entries).

Sub-pathway: CTP from UDP
Step 2 of 2: CTP synthase (glutamine hydrolyzing) (EC 6.3.4.2). Genes: N310_01543 (A0A091MKD3)
  UTP + L-glutamine + ATP + H2O = CTP + L-glutamate + ADP + phosphate + 2 H(+) [RHEA:26426]
